Secondary metabolism > terpenoids > carotenoid biosynthesis > apocarotenoids > class-CCD1 carotenoid cleavage dioxygenase
Oropetium thomaeum, MapMan bin assignment (PLAZA 5.0)

Identifier: 9.1.6.3.1
Parent bin: Secondary metabolism > terpenoids > carotenoid biosynthesis > apocarotenoids

Genes assigned to this bin (1):
- Ot_Chr10_g26041
